Organism: Solanum tuberosum
Source: MapMan bin assignment (PLAZA 5.0)

Genes assigned to this bin (15):
LOC102603878 LOC102600149 LOC102583422 LOC102594854 LOC102587478 LOC102601442 LOC102597766 LOC102582551 LOC102589403 LOC102580795 LOC102581976 LOC102580028 LOC102588519 LOC107058063 PGSC0003DMG400030571

MapMan bin: Protein homeostasis > ubiquitin-proteasome system > ubiquitin-fold protein conjugation > ubiquitin conjugation (ubiquitylation) > ubiquitin-ligase E3 activities > RING-domain E3 ligase activities > RING-H2-class ligase activities > CTL-subclass ligase
Identifier: 19.2.2.1.4.3.3.3
Parent bin: Protein homeostasis > ubiquitin-proteasome system > ubiquitin-fold protein conjugation > ubiquitin conjugation (ubiquitylation) > ubiquitin-ligase E3 activities > RING-domain E3 ligase activities > RING-H2-class ligase activities
